Isopentenyl diphosphate biosynthesis via mevalonate pathway in Fasciola hepatica

Class: Isoprenoid biosynthesis. Proteins placed by automatic annotation (unreviewed entries).

Sub-pathway: isopentenyl diphosphate from (R)-mevalonate
Step 1 of 3: mevalonate kinase (EC 2.7.1.36). Genes: D915_006028 (A0A4E0R9G8)
  (R)-mevalonate + ATP = (R)-5-phosphomevalonate + ADP + H(+) [RHEA:17065]

Not placed at a step:
Other members. Genes: D915_010339 (A0A4E0QYB2)
